A KEGG organism pathway
Organism: Corynebacterium propinquum (Prokaryotes > Bacteria > Actinomycetota > Corynebacterium)
Projected from a reference pathway through KEGG orthologs, so not all of it need apply to this organism.

[Reaction sequence 1]
1. Decaprenol phosphate + UDP-N-acetyl-D-glucosamine => GlcNAc-pyrophosphoryldecaprenol. UDP-N-acetyl-D-glucosamine + Decaprenol phosphate <=> UMP + GlcNAc-pyrophosphoryldecaprenol (R12075, EC 2.7.8.35). Catalysed by UDP-GlcNAc:undecaprenyl-phosphate/decaprenyl-phosphate GlcNAc-1-phosphate transferase: I6I69_10025.
2. GlcNAc-pyrophosphoryldecaprenol + dTDP-L-rhamnose => Rhamnosyl-N-acetyl-glucosaminyl-decaprenyl diphosphate. dTDP-L-rhamnose + GlcNAc-pyrophosphoryldecaprenol <=> dTDP + Rhamnosyl-N-acetyl-glucosaminyl-decaprenyl diphosphate (R12077, EC 2.4.1.289). Catalysed by N-acetylglucosaminyl-diphospho-decaprenol L-rhamnosyltransferase: I6I69_08430.
3. Rhamnosyl-N-acetyl-glucosaminyl-decaprenyl diphosphate + UDP-alpha-D-galactofuranose => Glycolipid 3. UDP-alpha-D-galactofuranose + Rhamnosyl-N-acetyl-glucosaminyl-decaprenyl diphosphate <=> UDP + Glycolipid 3 (R12078, EC 2.4.1.287). Catalysed by rhamnopyranosyl-N-acetylglucosaminyl-diphospho-decaprenol beta-1,3/1,4-galactofuranosyltransferase: I6I69_06395.
4. Glycolipid 3 => Glycolipid 4. UDP-alpha-D-galactofuranose + Glycolipid 3 <=> UDP + Glycolipid 4 (R12079, EC 2.4.1.287). Catalysed by rhamnopyranosyl-N-acetylglucosaminyl-diphospho-decaprenol beta-1,3/1,4-galactofuranosyltransferase: I6I69_06395.
5. Glycolipid 4 => Glycolipid 5. UDP-alpha-D-galactofuranose + Glycolipid 4 <=> UDP + Glycolipid 5 (R12080, EC 2.4.1.288). Catalysed by galactofuranosylgalactofuranosylrhamnosyl-N-acetylglucosaminyl-diphospho-decaprenol beta-1,5/1,6-galactofuranosyltransferase: I6I69_04735.

[Further reactions]
* AGP + Trehalose monomycolate => mAGP. Trehalose monomycolate + AGP <=> alpha,alpha-Trehalose + mAGP (R13278, EC 2.3.1.-). Catalysed by diacylglycerol O-acyltransferase / trehalose O-mycolyltransferase / mycolyltransferase Ag85: I6I69_04720.

[Other genes on the map]
* I6I69_06360: galactan 5-O-arabinofuranosyltransferase [K13686; EC 2.4.2.46]
* I6I69_00590: DUF2029 domain-containing protein [K16647; EC 2.4.2.47]
* I6I69_06855: DUF3367 domain-containing protein [K16648; EC 2.4.2.-]
* I6I69_08425: LCP family protein [K27775]

The pathway described above: Arabinogalactan biosynthesis - Mycobacterium - Corynebacterium propinquum
KEGG pathway cprp00572
Class: Metabolism > Glycan biosynthesis and metabolism

[Modules complete in this genome]
* Galactofuranan biosynthesis, decaprenyl phosphate + UDP-GlcNAc (+ dTDP-Rha/UDP-Galf) => GL-5 (M00888)
